Organism: Rodentibacter ratti. Proteins placed by automatic annotation (unreviewed entries).

Sub-pathway: malonyl-CoA from acetyl-CoA
Step 1 of 1: biotin carboxylase (EC 6.3.4.14). Genes: BKG92_02025 (A0A1V3L1R6)
  N(6)-biotinyl-L-lysyl-[protein] + hydrogencarbonate + ATP = N(6)-carboxybiotinyl-L-lysyl-[protein] + ADP + phosphate + H(+) [RHEA:13501]
Step 1 of 1: acetyl-CoA carboxytransferase (EC 2.1.3.15). Genes: accA (BKG92_06410, A0A1V3KXW9), accD (BKG92_01810, A0A1V3L1Q7)
  N(6)-carboxybiotinyl-L-lysyl-[protein] + acetyl-CoA = N(6)-biotinyl-L-lysyl-[protein] + malonyl-CoA [RHEA:54728]

Pathway: malonyl-CoA biosynthesis (lipid metabolism) in Rodentibacter ratti.
